Target: Klk15
Organism: Rattus norvegicus (translated from human by orthology)
Identifier: M0R7G1

Regulation collected from pathway and interaction resources:
1. Ppara (Peroxisome proliferator-activated receptor alpha) induces transcription of Klk15 [ExTRI, NTNU.Curated; PMID 7557447, 7776972, 8391237]
2. Rxra induces transcription of Klk15 [NTNU.Curated; PMID 8391237]
3. Transcription factors without a cited paper, each represses transcription of Klk15: Nr2f1 [TFactS]